1,6-anhydro-N-acetylmuramate degradation in Pseudooceanicola sediminis

Class: Amino-sugar metabolism. Proteins placed by automatic annotation (unreviewed entries).

Member: anhydro-N-acetylmuramic acid kinase (EC 2.7.1.170). Genes: anmK (DL237_05495, A0A399J2T2)
  1,6-anhydro-N-acetyl-beta-muramate + ATP + H2O = N-acetyl-D-muramate 6-phosphate + ADP + H(+) [RHEA:24952]
